Pathway: Taurine and hypotaurine metabolism - Neoundibacterium piscinae
KEGG pathway upi00430
Organism: Neoundibacterium piscinae (Prokaryotes > Bacteria > Betaproteobacteria > Neoundibacterium)
Projected from a reference pathway through KEGG orthologs, so not all of it need apply to this organism.
Class: Metabolism > Metabolism of other amino acids

## Reactions
* Acetyl-CoA <=> Acetyl phosphate. Acetyl-CoA + Orthophosphate <=> CoA + Acetyl phosphate (R00230, EC 2.3.1.8). Catalysed by phosphate acetyltransferase: EJG51_007635.
* L-Glutamate => 2-Oxoglutarate. L-Glutamate + NAD+ + H2O <=> 2-Oxoglutarate + Ammonia + NADH + H+ (R00243, EC 1.4.1.2). Catalysed by glutamate dehydrogenase: EJG51_015545.
* Taurine => 5-L-Glutamyl-taurine. (5-L-Glutamyl)-peptide + Taurine <=> Peptide + 5-L-Glutamyl-taurine (R01687, EC 2.3.2.2). Catalysed by gamma-glutamyltranspeptidase / glutathione hydrolase: ggt (EJG51_008520).
